Pentose and glucuronate interconversion in Roseivivax sediminis

Class: Carbohydrate metabolism. Proteins placed by automatic annotation (unreviewed entries).

Member: glucuronate isomerase (EC 5.3.1.12). Genes: uxaC (SAMN04515678_103252, A0A1I1VK89)
  D-glucuronate = D-fructuronate [RHEA:13049]
  aldehydo-D-galacturonate = keto-D-tagaturonate [RHEA:27702]
Member: mannonate dehydratase (EC 4.2.1.8). Genes: uxuA (SAMN04515678_107218, A0A1I1YYP2), uxuA (SAMN04515678_11278, A0A1I2C2A2)
  D-mannonate = 2-dehydro-3-deoxy-D-gluconate + H2O [RHEA:20097]
